# Efferocytosis - Pseudomonas tensinigenes
KEGG pathway ptz04148
Organism: Pseudomonas tensinigenes (Prokaryotes > Bacteria > other Gammaproteobacteria > Pseudomonas)
The steps and any description are KEGG's general ones. This genome's genes are matched to them by orthology.
Class: Cellular Processes > Transport and catabolism

Genes
- HU718_005120: type III PLP-dependent enzyme [K01581; EC 4.1.1.17]
- petA (HU718_025340): ubiquinol-cytochrome c reductase iron-sulfur subunit [K00411; EC 7.1.1.8]
